One subsystem of Gut microbiome atlas model msp_0181, a genome-scale metabolic model of unclassified Marvinbryantia (metagenomic species pangenome msp_0181): 7 reactions.
The model file names no subsystems; reactions are grouped by the subsystem or pathway that their identifiers have in BiGG, VMH, KEGG or MetaCyc, so a group may be only a fragment of its pathway.

1. 5-amino-6-(5-phosphoribitylamino)uracil:NADP+ 1'-oxidoreductase, EC 1.1.1.193
   NADPH + H+ + 5-Amino-6--5-phosphoribosylaminouracil => NADP + 5-Amino-6--5-phosphoribitylaminouracil  (cytosol)

2. pyrimidine phosphatase, EC 3.1.3.-
   H2O + 5-Amino-6--5-phosphoribitylaminouracil => Phosphate + H+ + 4--1-D-Ribitylamino-5-aminouracil  (cytosol)

3. 6,7-Dimethyl-8-(1-D-ribityl)lumazine:6,7-dimethyl-8-(1-D-ribityl), EC 2.5.1.9
   4--1-D-Ribitylamino-5-aminouracil + 3-4-dihydroxy-2-butanone4-phosphate <=> 2 H2O + Phosphate + H+ + 6-7-Dimethyl-8--1-D-ribityllumazine  (cytosol)

4. 6,7-Dimethyl-8-(1-D-ribityl)lumazine:6,7-dimethyl-8-(1-D-ribityl), EC 2.5.1.9
   2 6-7-Dimethyl-8--1-D-ribityllumazine => Riboflavin + 4--1-D-Ribitylamino-5-aminouracil  (cytosol)

5. ATP:riboflavin 5'-phosphotransferase, EC 2.7.1.26
   ATP + Riboflavin => ADP + FMN  (cytosol)

6. ATP:FMN adenylyltransferase, EC 2.7.7.2
   ATP + FMN => PPi + FAD  (cytosol)

7. Riboflavin-5-phosphate phosphohydrolase (acid optimum), EC 3.1.3.2
   H2O + FMN => Phosphate + H+ + Riboflavin  (cytosol)

Subsystem: Riboflavin metabolism